Propanoyl-CoA degradation in Paludibaculum fermentans

Class: Metabolic intermediate metabolism. Proteins placed by automatic annotation (unreviewed entries).

Sub-pathway: succinyl-CoA from propanoyl-CoA
Step 1 of 3: propionyl-CoA carboxylase (EC 6.4.1.3). Genes: accC (IRI77_20005, A0A7S7NK76)
  propanoyl-CoA + hydrogencarbonate + ATP = (S)-methylmalonyl-CoA + ADP + phosphate + H(+) [RHEA:23720]
